Riemerella anatipestifer JN1
============================

Carbohydrate-active enzymes of this genome, by CAZy family (locus or protein name [GenBank protein]).
Taxonomy ID: 34085
Lineage: cellular organisms; Bacteria; Pseudomonadati; FCB group; Bacteroidota/Chlorobiota group; Bacteroidota; Flavobacteriia; Flavobacteriales; Weeksellaceae; Riemerella
Glycoside Hydrolases (GH) in 13 proteins; GlycosylTransferases (GT) in 39 proteins; Carbohydrate Esterases (CE) in 2 proteins; Carbohydrate-Binding Modules (CBM) in 3 proteins

GH3 (1): ACOXB3_08090 [XYX94157.1]
GH16 (1): ACOXB3_09855 [XYX92877.1]
GH17 (2): ACOXB3_09865 [XYX92879.1]; ACOXB3_09880 [XYX92882.1]
GH25 (1): ACOXB3_04895 [XYX94000.1]
GH30 (1): ACOXB3_09870 [XYX92880.1]
GH73 (1): ACOXB3_06645 [XYX92278.1]
GH73+CBM50+CBM50 (1): ACOXB3_09485 [XYX92805.1]
GH97 (1): ACOXB3_00135 [XYX93101.1]
GH149 (1): ACOXB3_09860 [XYX92878.1]
GH171 (1): ACOXB3_08805 [XYX94162.1]
GHnc (2): ACOXB3_03520 [XYX93736.1]; ACOXB3_06270 [XYX92207.1]
GT2 (17): ACOXB3_04605 [XYX93944.1]; ACOXB3_08035 [XYX92537.1]; ACOXB3_06735 [XYX92295.1]; ACOXB3_07995 [XYX92529.1]; ACOXB3_04230 [XYX93872.1]; ACOXB3_05200 (fragment) [XYX94055.1]; ACOXB3_00685 [XYX93207.1]; ACOXB3_01565 [XYX93375.1]; ACOXB3_05195 (fragment) [XYX94054.1]; ACOXB3_05625 [XYX92088.1]; ACOXB3_06945 [XYX92333.1]; ACOXB3_01040 [XYX93275.1]; ACOXB3_01785 [XYX93418.1]; ACOXB3_06990 [XYX92342.1]; ACOXB3_05210 [XYX94057.1]; ACOXB3_04620 [XYX93947.1]; ACOXB3_01010 [XYX93269.1]
GT4 (10): ACOXB3_04580 [XYX93939.1]; ACOXB3_05205 [XYX94056.1]; ACOXB3_00460 [XYX93163.1]; ACOXB3_05795 [XYX92122.1]; ACOXB3_05180 [XYX94051.1]; ACOXB3_00675 [XYX93205.1]; ACOXB3_08095 (BshA) [XYX92548.1]; ACOXB3_08005 [XYX92531.1]; ACOXB3_05215 [XYX94058.1]; ACOXB3_06705 (fragment) [XYX92290.1]
GT5 (1): ACOXB3_09080 (fragment) [XYX92727.1]
GT19 (1): ACOXB3_04475 (LpxB) [XYX93919.1]
GT28 (1): ACOXB3_06040 (MurG) [XYX92167.1]
GT30 (1): ACOXB3_07585 [XYX92452.1]
GT51 (2): ACOXB3_00205 (MtgA) [XYX93112.1]; ACOXB3_06785 [XYX92304.1]
GT119 (2): ACOXB3_07560 (RodA) [XYX92447.1]; ACOXB3_06045 [XYX92168.1]
GT122 (1): ACOXB3_06950 [XYX92334.1]
GTnc (3): ACOXB3_09685 [XYX92843.1]; ACOXB3_04600 [XYX93943.1]; ACOXB3_06730 [XYX94148.1]
CE11 (1): ACOXB3_03600 [XYX93751.1]
CE14 (1): ACOXB3_05575 (Bshb1) [XYX92078.1]
CBM4 (1): ACOXB3_09885 [XYX92883.1]
CBM50+CBM50+CBM50 (1): ACOXB3_07325 [XYX92401.1]